One subsystem of 16bestgem Saccharina latissima FEMALE, a genome-scale metabolic model of Saccharina latissima: 4 reactions and 10 genes.

- H+ + pyruvate + 2-oxobutanoate → (S)-2-aceto-2-hydroxybutanoate + CO2 in the cytosol. 2-aceto-2-hydroxy-butyrate synthase, encoded by (S_latissima_F_contig2461_7719_1) or (S_latissima_F_contig1304_2311_1) or (S_latissima_F_contig723_15119_1).
- H+ + (S)-2-aceto-2-hydroxybutanoate + NADPH → (R)-2,3-dihydroxy-3-methylpentanoate + NADP+ in the cytosol. ketol-acid reductoisomerase (2-Acetolactate), encoded by (S_latissima_F_contig188_5365_1) or (S_latissima_F_contig3036_9347_1).
- (R)-2,3-dihydroxy-3-methylpentanoate → (3S)-3-methyl-2-oxopentanoate + H2O in the cytosol. 2,3-Dihydroxy-3-methylvalerate dehydratase, encoded by S_latissima_F_contig661_14368_1.
- 2-oxoglutarate + L-isoleucine ⇌ L-glutamate + (3S)-3-methyl-2-oxopentanoate in the cytosol. L-Isoleucine:2-oxoglutarate aminotransferase, encoded by (S_latissima_F_contig269_8384_1) or (S_latissima_F_contig295_9095_1) or (S_latissima_F_contig379_10756_1) or (S_latissima_F_contig3660_10572_1 and S_latissima_F_contig269_8384_1).

Subsystem: L-isoleucine biosynthesis III